UDP-alpha-D-glucuronate biosynthesis in Pistricoccus aurantiacus

Class: Nucleotide-sugar biosynthesis. Proteins placed by automatic annotation (unreviewed entries).

Sub-pathway: UDP-alpha-D-glucuronate from UDP-alpha-D-glucose
Step 1 of 1: UDP-glucose 6-dehydrogenase (EC 1.1.1.22). Genes: FGL86_13795 (A0A5B8SUR1), FGL86_13330 (A0A5B8SYP0)
  UDP-alpha-D-glucose + 2 NAD(+) + H2O = UDP-alpha-D-glucuronate + 2 NADH + 3 H(+) [RHEA:23596]
